Peptidoglycan recycling in Pukyongiella litopenaei

Class: Cell wall biogenesis. Proteins placed by automatic annotation (unreviewed entries).

Member: anhydro-N-acetylmuramic acid kinase (EC 2.7.1.170). Genes: anmK (C6Y53_18760, A0A2S0MV13)
  1,6-anhydro-N-acetyl-beta-muramate + ATP + H2O = N-acetyl-D-muramate 6-phosphate + ADP + H(+) [RHEA:24952]
